D-ribose degradation in Kosmotoga olearia TBF 19.5.1

Class: Carbohydrate metabolism. Proteins placed by automatic annotation (unreviewed entries).

Sub-pathway: D-ribose 5-phosphate from beta-D-ribopyranose
Step 2 of 2: ribokinase (EC 2.7.1.15). Genes: rbsK (Kole_0601, C5CEZ0)
  D-ribose + ATP = D-ribose 5-phosphate + ADP + H(+) [RHEA:13697]
